Protein translocation > mitochondrion > inner mitochondrion membrane TIM22 insertion system > component Tim22
Anthoceros agrestis, MapMan bin assignment (PLAZA 5.0)

Identifier: 23.2.4.1
Parent bin: Protein translocation > mitochondrion > inner mitochondrion membrane TIM22 insertion system

Genes assigned to this bin (1):
- AagrBONN_evm.TU.Sc2ySwM_344.4538
